# Tryptophan metabolism - Brevundimonas fontaquae
KEGG pathway bfq00380
Organism: Brevundimonas fontaquae (Prokaryotes > Bacteria > Alphaproteobacteria > Brevundimonas)
Derived from the reference map by orthology, which does not show that the pathway is active here.
Only part of this genome's gene assignments is listed here.
Class: Metabolism > Amino acid metabolism

Reactions
  3-Hydroxyanthranilate => Cinnavalininate. 2 3-Hydroxyanthranilate + 4 Oxygen <=> Cinnavalininate + 2 Superoxide + 2 Hydrogen peroxide + 2 H+ (R02670, EC 1.11.1.21, 1.11.1.6). Catalysed by catalase: JX001_06635; catalase-peroxidase: katG (JX001_03480).
  3-Hydroxykynurenamine => 4,8-Dihydroxyquinoline. 3-Hydroxykynurenamine + Oxygen <=> 4,8-Dihydroxyquinoline + Ammonia + Hydrogen peroxide (R04907, EC 1.4.3.4). Catalysed by monoamine oxidase: JX001_00375.
  2-Oxoadipate => Glutaryl-CoA. 2-Oxoadipate + CoA + NAD+ <=> Glutaryl-CoA + CO2 + NADH + H+ (R01933, EC 1.2.1.-). Catalysed by dihydrolipoyl dehydrogenase: lpdA (JX001_02300), lpdA (JX001_04070), lpdA (JX001_10655); 2-oxoglutarate dehydrogenase E2 component (dihydrolipoamide succinyltransferase): odhB (JX001_00930).
  Acetoacetyl-CoA => Acetyl-CoA. 2 Acetyl-CoA <=> CoA + Acetoacetyl-CoA (R00238, EC 2.3.1.9). Catalysed by acetyl-CoA C-acetyltransferase: JX001_00725, JX001_03610, JX001_04660, JX001_05780.
  5-Hydroxykynurenamine => 4,6-Dihydroxyquinoline. 5-Hydroxykynurenamine + H2O + Oxygen <=> 4,6-Dihydroxyquinoline + Ammonia + Hydrogen peroxide + H2O (R04908, EC 1.4.3.4). Catalysed by monoamine oxidase: JX001_00375.
  Serotonin => 5-Hydroxyindoleacetaldehyde. Serotonin + H2O + Oxygen <=> 5-Hydroxyindoleacetaldehyde + Ammonia + Hydrogen peroxide (R02908, EC 1.4.3.4). Catalysed by monoamine oxidase: JX001_00375.
  Tryptamine => Indole-3-acetaldehyde. Tryptamine + H2O + Oxygen <=> Indole-3-acetaldehyde + Ammonia + Hydrogen peroxide (R02173, EC 1.4.3.4). Catalysed by monoamine oxidase: JX001_00375.
